Pathway: Novobiocin biosynthesis - Faecalibacter bovis
KEGG pathway fbo00401
Organism: Faecalibacter bovis (Prokaryotes > Bacteria > Bacteroidota > Faecalibacter)
The steps and any description are KEGG's general ones. This genome's genes are matched to them by orthology.
Class: Metabolism > Biosynthesis of other secondary metabolites

[Reactions]
  L-Tyrosine <=> 3-(4-Hydroxyphenyl)pyruvate. L-Tyrosine + 2-Oxoglutarate <=> 3-(4-Hydroxyphenyl)pyruvate + L-Glutamate (R00734, EC 2.6.1.1, 2.6.1.9). Catalysed by aspartate aminotransferase: J9309_03030, J9309_10000; histidinol-phosphate aminotransferase: hisC (J9309_03585).
  Prephenate => 3-(4-Hydroxyphenyl)pyruvate. Prephenate + NAD+ <=> 3-(4-Hydroxyphenyl)pyruvate + CO2 + NADH + H+ (R01728, EC 1.3.1.12). Catalysed by prephenate dehydrogenase: J9309_05920.
